Organism: Arcobacter arenosus. Proteins placed by automatic annotation (unreviewed entries).

Sub-pathway: FMN from riboflavin (ATP route)
Step 1 of 1: riboflavin kinase (EC 2.7.1.26); FAD synthase (EC 2.7.7.2). Genes: FDK22_11100 (A0A5R8Y181)
  riboflavin + ATP = FMN + ADP + H(+) [RHEA:14357]
  FMN + ATP + H(+) = FAD + diphosphate [RHEA:17237]

Pathway: FMN biosynthesis (cofactor biosynthesis) in Arcobacter arenosus.
